Drug metabolism - cytochrome P450 in Macrococcoides goetzii
Subsystem of 1891097.9 (emmamglass/ProbioticsAndWomensHealth), a genome-scale metabolic model of Macrococcoides goetzii. It holds 4 reactions and 4 genes.
The model file names no subsystems; reactions are grouped by the subsystem or pathway that their identifiers have in BiGG, VMH, KEGG or MetaCyc, so a group may be only a fragment of its pathway.
Gene identifiers with a prefix, such as sar:SAR0971, appear to be sequence matches in KEGG and can belong to other species.

reaction | equation | compartment | EC | gene rule | PMID
4-Glutathionyl Cyclophosphamide Hydrolase | Aldophosphamide + GSH <-> 4-Glutathionyl cyclophosphamide + H2O | cytosol | 2.5.1.18 | sar:SAR0971 or abs:AZOBR_p1130155 | -
2-phenyl-1,3-propanediol monocarbamate:NAD+ oxidoreductase | 2-Phenyl-1,3-propanediol monocarbamate + NAD <-> 3-Carbamoyl-2-phenylpropionaldehyde + NADH + H+ | cytosol | 1.1.1.1 | macr:BHM04_07700 or mcak:MCCS_00660 | -
4-hydroxy-5-phenyltetrahydro-1,3-oxazin-2-one:NAD+ oxidoreductase | 4-Hydroxy-5-phenyltetrahydro-1,3-oxazin-2-one + NAD -> 5-Phenyl-1,3-oxazinane-2,4-dione + NADH + H+ | cytosol | 1.1.1.1 | macr:BHM04_07700 or mcak:MCCS_00660 | -
alcophosphamide:NAD+ oxidoreductase | NADH + H+ + Aldophosphamide <-> Alcophosphamide + NAD | cytosol | 1.1.1.1 | macr:BHM04_07700 or mcak:MCCS_00660 | -